Organism: Acinetobacter shaoyimingii. Proteins placed by automatic annotation (unreviewed entries).

Sub-pathway: L-homocysteine from S-adenosyl-L-homocysteine
Step 1 of 1: adenosylhomocysteinase (EC 3.13.2.1). Genes: ahcY (G8E00_05300, A0A6G8RU02)
  S-adenosyl-L-homocysteine + H2O = L-homocysteine + adenosine [RHEA:21708]

Pathway: L-homocysteine biosynthesis (amino-acid biosynthesis) in Acinetobacter shaoyimingii.
